RNA biosynthesis > transcriptional regulation > WRKY transcription factor activity
Glycine max, MapMan bin assignment (MapMan store resource 533)

Identifier: 15.5.22
Parent bin: RNA biosynthesis > transcriptional regulation
Child terms with annotated genes: RNA biosynthesis > transcriptional regulation > WRKY transcription factor activity > transcription factor (WRKY) (185); RNA biosynthesis > transcriptional regulation > WRKY transcription factor activity > regulatory protein  (VQ) of WRKY activity (21)

RNA biosynthesis > transcriptional regulation > WRKY transcription factor activity > transcription factor (WRKY) (185):
glyma.03g002300, glyma.04g061300, glyma.04g076200, glyma.04g173500, glyma.05g123000, glyma.05g165800, glyma.05g185400, glyma.05g203900, glyma.06g212900, glyma.06g242200, glyma.07g161100, glyma.09g127100, glyma.10g111400, glyma.10g113800, glyma.10g171000, glyma.10g171200, glyma.14g100100, glyma.20g030500, LOC100170685, LOC100500248, LOC100526878, LOC100776837, LOC100776906, LOC100776919, LOC100779314,
LOC100779533, LOC100780402, LOC100781219, LOC100781491, LOC100781603, LOC100782194, LOC100782726, LOC100783661, LOC100784158, LOC100784668, LOC100784936, LOC100785933, LOC100786198, LOC100786245, LOC100787050, LOC100788213, LOC100788263, LOC100788382, LOC100788697, LOC100788748, LOC100790050, LOC100790175, LOC100791219, LOC100791870, LOC100792084,
LOC100792150, LOC100792164, LOC100792193, LOC100792310, LOC100792833, LOC100793777, LOC100793946, LOC100794069, LOC100794708, LOC100795177, LOC100796070, LOC100796071, LOC100796481, LOC100796545, LOC100796599, LOC100796679, LOC100796829, LOC100796836, LOC100797109, LOC100797129, LOC100797911, LOC100797998, LOC100798084, LOC100798375, LOC100798500,
LOC100799241, LOC100799335, LOC100800211, LOC100800480, LOC100800671, LOC100802109, LOC100802124, LOC100803946, LOC100804089, LOC100804246, LOC100804403, LOC100804773, LOC100805360, LOC100805707, LOC100805895, LOC100806016, LOC100807966, LOC100808190, LOC100808823, LOC100809801, LOC100810459, LOC100810669, LOC100810978, LOC100812027, LOC100812252,
LOC100813723, LOC100815760, LOC100815829, LOC100816452, LOC100816583, LOC100816719, LOC100816891, LOC100817839, LOC100819296, LOC100819462, LOC102659367, LOC102663141, LOC102663255, LOC102663281, LOC102666229, LOC102666270, LOC102666898, LOC102667019, LOC102667104, LOC102667867, LOC102669548, LOC102669888, LOC102670495, LOC106795772, LOC121175323,
WRKY1, WRKY10, WRKY12, WRKY13, WRKY14, WRKY15, WRKY16, WRKY17, WRKY19, WRKY2, WRKY21, WRKY22, WRKY23, WRKY24, WRKY25, WRKY26, WRKY27, WRKY28, WRKY29, WRKY30, WRKY31, WRKY32, WRKY33, WRKY34, WRKY35,
WRKY36, WRKY37, WRKY39, WRKY4, WRKY40, WRKY41, WRKY42, WRKY43, WRKY44, WRKY45, WRKY46, WRKY47, WRKY48, WRKY49, WRKY5, WRKY51, WRKY52, WRKY53, WRKY54, WRKY55, WRKY56, WRKY57, WRKY58, WRKY59, WRKY6,
WRKY60, WRKY61, WRKY62, WRKY63, WRKY64, WRKY7, WRKY76, WRKY8, WRKY9, WRP1

RNA biosynthesis > transcriptional regulation > WRKY transcription factor activity > regulatory protein  (VQ) of WRKY activity (21):
- glyma.09g128900
- LOC100305738 (VQ motif-containing protein)
- LOC100500291 (VQ motif-containing protein)
- LOC100526932 (uncharacterized LOC100526932)
- LOC100527689 (VQ motif-containing protein 19)
- LOC100776411 (VQ motif-containing protein 4)
- LOC100776990 (protein HAIKU1)
- LOC100777442 (VQ motif-containing protein 9)
- LOC100784501 (protein HAIKU1)
- LOC100785516 (VQ motif-containing protein 4)
- LOC100786224 (protein HAIKU1)
- LOC100797647 (VQ motif-containing protein 4)
- LOC100802274 (VQ motif-containing protein 4)
- LOC100808478 (VQ motif-containing protein 9)
- LOC100811915 (uncharacterized LOC100811915)
- LOC100817229 (protein HAIKU1)
- LOC100817760 (protein HAIKU1)
- LOC100818804 (VQ motif-containing protein 19)
- LOC102662701 (VQ motif-containing protein 4)
- LOC102663170 (VQ motif-containing protein 4)
- LOC102665762 (VQ motif-containing protein 9)
